Pathway: Styrene degradation - Paenibacillus glucanolyticus
KEGG pathway pglu00643
Organism: Paenibacillus glucanolyticus (Prokaryotes > Bacteria > Bacilli > Paenibacillus)
Derived from the reference map by orthology, which does not show that the pathway is active here.
Only part of this genome's gene assignments is listed here.
Class: Metabolism > Xenobiotics biodegradation and metabolism

Reactions
  Acrylamide => Acrylic acid. Acrylic acid + Ammonia <=> Acrylamide + H2O (R05551, EC 3.5.1.4). Catalysed by amidase: A3958_07975.
  3-Vinylcatechol => 2-Hydroxy-6-oxoocta-2,4,7-trienoate. 3-Vinylcatechol + Oxygen <=> 2-Hydroxy-6-oxoocta-2,4,7-trienoate (R05404, EC 1.13.11.2). Catalysed by catechol 2,3-dioxygenase: A3958_03510.
  2-Phenylacetamide => Phenylacetic acid. 2-Phenylacetamide + H2O <=> Phenylacetic acid + Ammonia (R02540, EC 3.5.1.4). Catalysed by amidase: A3958_07975.
